# Vesicle trafficking > ER export trafficking > vesicle tethering > TRAPP-I tethering complex > component TRAPPC4/TRS23

Organism: Selaginella moellendorffii
Source: MapMan bin assignment (PLAZA 5.0)

Genes assigned to this bin (1):
- SMO270G0009

Identifier: 22.1.3.1.4
Parent bin: Vesicle trafficking > ER export trafficking > vesicle tethering > TRAPP-I tethering complex
